Gut microbiome atlas model msp_0863: Citrate cycle (TCA cycle)
Organism: unclassified Lachnospiraceae (metagenomic species pangenome msp_0863)
8 reactions.
The model file names no subsystems; reactions are grouped by the subsystem or pathway that their identifiers have in BiGG, VMH, KEGG or MetaCyc, so a group may be only a fragment of its pathway.

reaction | equation | compartment | EC | gene rule | PMID
Oxalosuccinate:NADP+ oxidoreductase (decarboxylating) | H+ + Oxalosuccinate -> CO2 + 2-Oxoglutarate | cytosol | 1.1.1.42 | - | -
Pyruvate:carbon-dioxide ligase (ADP-forming) | ATP + Pyruvate + H2CO3 <-> ADP + Phosphate + Oxaloacetate + H+ | cytosol | 6.4.1.1 | - | -
Citrate oxaloacetate-lyase ((pro-3S)-CH2COO- -> acetyl-CoA) | H2O + Acetyl-CoA + Oxaloacetate -> CoA + H+ + Citrate | cytosol | 2.3.3.1, 2.3.3.3, 4.1.3.7 | - | -
citrate hydro-lyase | Citrate <-> H2O + cis-Aconitate | cytosol | 4.2.1.3, 4.2.1.4 | - | -
isocitrate hydro-lyase | Isocitrate <-> H2O + cis-Aconitate | cytosol | 4.2.1.3 | - | -
(S)-Malate hydro-lyase | L-Malate <-> H2O + Fumarate | cytosol | 4.2.1.2 | - | -
Succinate:ubiquinone oxidoreductase | Succinate + Q <-> Fumarate + QH2 | cytosol | 1.3.5.1 | - | -
Isocitrate:NADP+ oxidoreductase (decarboxylating) | NADPH + H+ + Oxalosuccinate -> NADP + Isocitrate | cytosol | 1.1.1.42 | - | -